# Biotin metabolism - Candidatus Methylopumilus turicensis
KEGG pathway mbac00780
Organism: Candidatus Methylopumilus turicensis (Prokaryotes > Bacteria > Betaproteobacteria > Methylopumilus)
The steps and any description are KEGG's general ones. This genome's genes are matched to them by orthology.
Class: Metabolism > Metabolism of cofactors and vitamins

Pimeloyl-ACP biosynthesis, BioC-BioH pathway, malonyl-ACP => pimeloyl-ACP (module M00572, complete in this genome):
1) Malonyl-[acyl-carrier protein] => Malonyl-[acp] methyl ester. S-Adenosyl-L-methionine + Malonyl-[acyl-carrier protein] <=> S-Adenosyl-L-homocysteine + Malonyl-[acp] methyl ester (R09543, EC 2.1.1.197). Catalysed by malonyl-CoA O-methyltransferase: bioC (BN1209_0394).
2) Malonyl-[acp] methyl ester => 3-Ketoglutaryl-[acp] methyl ester. Malonyl-[acp] methyl ester + Malonyl-[acyl-carrier protein] <=> 3-Ketoglutaryl-[acp] methyl ester + CO2 + Acyl-carrier protein (R10115, EC 2.3.1.179, 2.3.1.41). Catalysed by 3-oxoacyl-[acyl-carrier-protein] synthase I: fabB (BN1209_0570); 3-oxoacyl-[acyl-carrier-protein] synthase II: fabF (BN1209_0549), fabF (BN1209_0877).
3) 3-Ketoglutaryl-[acp] methyl ester => 3-Hydroxyglutaryl-[acp] methyl ester. 3-Ketoglutaryl-[acp] methyl ester + NADPH + H+ <=> 3-Hydroxyglutaryl-[acp] methyl ester + NADP+ (R10116, EC 1.1.1.100). Catalysed by 3-oxoacyl-[acyl-carrier protein] reductase: fabG (BN1209_0875).
4) 3-Hydroxyglutaryl-[acp] methyl ester => Enoylglutaryl-[acp] methyl ester. 3-Hydroxyglutaryl-[acp] methyl ester <=> Enoylglutaryl-[acp] methyl ester + H2O (R10117, EC 4.2.1.59). Catalysed by 3-hydroxyacyl-[acyl-carrier-protein] dehydratase: fabZ (BN1209_0860).
5) Enoylglutaryl-[acp] methyl ester => Glutaryl-[acp] methyl ester. Enoylglutaryl-[acp] methyl ester + NADPH + H+ <=> Glutaryl-[acp] methyl ester + NADP+ (R10118, EC 1.3.1.10). Catalysed by enoyl-[acyl-carrier protein] reductase I: fabI (BN1209_1020).
6) Glutaryl-[acp] methyl ester => 3-Ketopimeloyl-[acp] methyl ester. Glutaryl-[acp] methyl ester + Malonyl-[acyl-carrier protein] <=> 3-Ketopimeloyl-[acp] methyl ester + CO2 + Acyl-carrier protein (R10119, EC 2.3.1.179, 2.3.1.41). Catalysed by 3-oxoacyl-[acyl-carrier-protein] synthase I: fabB; 3-oxoacyl-[acyl-carrier-protein] synthase II: fabF.
7) 3-Ketopimeloyl-[acp] methyl ester => 3-Hydroxypimeloyl-[acp] methyl ester. 3-Ketopimeloyl-[acp] methyl ester + NADPH + H+ <=> 3-Hydroxypimeloyl-[acp] methyl ester + NADP+ (R10120, EC 1.1.1.100). Catalysed by 3-oxoacyl-[acyl-carrier protein] reductase: fabG.
8) 3-Hydroxypimeloyl-[acp] methyl ester => Enoylpimeloyl-[acp] methyl ester. 3-Hydroxypimeloyl-[acp] methyl ester <=> Enoylpimeloyl-[acp] methyl ester + H2O (R10121, EC 4.2.1.59). Catalysed by 3-hydroxyacyl-[acyl-carrier-protein] dehydratase: fabZ.
9) Enoylpimeloyl-[acp] methyl ester => Pimeloyl-[acyl-carrier protein] methyl ester. Enoylpimeloyl-[acp] methyl ester + NADPH + H+ <=> Pimeloyl-[acyl-carrier protein] methyl ester + NADP+ (R10122, EC 1.3.1.10). Catalysed by enoyl-[acyl-carrier protein] reductase I: fabI.
10) Pimeloyl-[acyl-carrier protein] methyl ester => Pimeloyl-[acyl-carrier protein]. Pimeloyl-[acyl-carrier protein] methyl ester + H2O <=> Pimeloyl-[acyl-carrier protein] + Methanol (R09725, EC 3.1.1.85). Catalysed by pimeloyl-[acyl-carrier protein] methyl ester esterase: bioH (BN1209_0393).

Biotin biosynthesis, pimeloyl-ACP/CoA => biotin (module M00123, complete in this genome):
1) Pimeloyl-[acyl-carrier protein] => 8-Amino-7-oxononanoate. Pimeloyl-[acyl-carrier protein] + L-Alanine <=> 8-Amino-7-oxononanoate + Acyl-carrier protein + CO2 (R10124, EC 2.3.1.47). Catalysed by 8-amino-7-oxononanoate synthase: bioF (BN1209_0392).
2) New starting compound: Pimeloyl-CoA => 8-Amino-7-oxononanoate. Pimeloyl-CoA + L-Alanine <=> 8-Amino-7-oxononanoate + CoA + CO2 (R03210, EC 2.3.1.47). Catalysed by 8-amino-7-oxononanoate synthase: bioF.
3) 8-Amino-7-oxononanoate => 7,8-Diaminononanoate. S-Adenosyl-L-methionine + 8-Amino-7-oxononanoate <=> S-Adenosyl-4-methylthio-2-oxobutanoate + 7,8-Diaminononanoate (R03231, EC 2.6.1.62). Catalysed by adenosylmethionine---8-amino-7-oxononanoate aminotransferase: bioA (BN1209_0303).
4) 7,8-Diaminononanoate => Dethiobiotin. ATP + 7,8-Diaminononanoate + CO2 <=> ADP + Orthophosphate + Dethiobiotin (R03182, EC 6.3.3.3). Catalysed by dethiobiotin synthetase: bioD (BN1209_0395).
5) Dethiobiotin => Biotin. Dethiobiotin + Sulfur donor + 2 S-Adenosyl-L-methionine + 2 e- + 2 H+ <=> Biotin + 2 L-Methionine + 2 5'-Deoxyadenosine (R01078, EC 2.8.1.6). Catalysed by biotin synthase: bioB (BN1209_0391).

Further reactions:
* 8-Amino-7-(carboxyamino)nonanoate => Dethiobiotin. 8-Amino-7-(carboxyamino)nonanoate + ATP <=> Dethiobiotin + ADP + Orthophosphate (R12934, EC 6.3.3.3). Catalysed by dethiobiotin synthetase: bioD.
* Biotin => Biotinyl-5'-AMP. ATP + Biotin <=> Diphosphate + Biotinyl-5'-AMP (R01074, EC 6.3.4.15). Catalysed by BirA family transcriptional regulator, biotin operon repressor / biotin---[acetyl-CoA-carboxylase] ligase: BN1209_1276.
* Biotinyl-5'-AMP => Holo-[carboxylase]. Biotinyl-5'-AMP + Apo-[carboxylase] <=> AMP + Holo-[carboxylase] (R05145, EC 6.3.4.15). Catalysed by BirA family transcriptional regulator, biotin operon repressor / biotin---[acetyl-CoA-carboxylase] ligase: BN1209_1276.

Modules complete in this genome:
* Biotin biosynthesis, pimeloyl-ACP/CoA => biotin (M00123)
* Pimeloyl-ACP biosynthesis, BioC-BioH pathway, malonyl-ACP => pimeloyl-ACP (M00572)
